MapMan bin: Protein biosynthesis > ribosome biogenesis > rRNA biosynthesis > post-transcriptional rRNA modification > pseudouridylation
Species: Citrus clementina
Database: MapMan bin assignment (PLAZA 5.0)
Identifier: 17.1.1.2.2
Parent bin: Protein biosynthesis > ribosome biogenesis > rRNA biosynthesis > post-transcriptional rRNA modification
Child terms with annotated genes: Protein biosynthesis > ribosome biogenesis > rRNA biosynthesis > post-transcriptional rRNA modification > pseudouridylation > H/ACA small nucleolar ribonucleoprotein (snoRNP) rRNA pseudouridylation complex (3); Protein biosynthesis > ribosome biogenesis > rRNA biosynthesis > post-transcriptional rRNA modification > pseudouridylation > rRNA pseudouridine synthase (RsuA) (1)

Protein biosynthesis > ribosome biogenesis > rRNA biosynthesis > post-transcriptional rRNA modification > pseudouridylation > H/ACA small nucleolar ribonucleoprotein (snoRNP) rRNA pseudouridylation complex (3):
LOC18049932, LOC18033440, LOC18052732

Protein biosynthesis > ribosome biogenesis > rRNA biosynthesis > post-transcriptional rRNA modification > pseudouridylation > rRNA pseudouridine synthase (RsuA) (1):
LOC18044304
